AMP biosynthesis via de novo pathway in Leuconostoc mesenteroides subsp. mesenteroides ATCC 8293

Class: Purine metabolism. Proteins placed by automatic annotation (unreviewed entries).

Sub-pathway: AMP from IMP
Step 2 of 2: adenylosuccinate lyase (EC 4.3.2.2). Genes: LEUM_1390 (Q03WD9)
  N(6)-(1,2-dicarboxyethyl)-AMP = fumarate + AMP [RHEA:16853]
  (2S)-2-[5-amino-1-(5-phospho-beta-D-ribosyl)imidazole-4-carboxamido]succinate = 5-amino-1-(5-phospho-beta-D-ribosyl)imidazole-4-carboxamide + fumarate [RHEA:23920]
